# Nutrient uptake > metal homeostasis > reduction-based strategy uptake > metal ion-chelate reductase (FRO)

Organism: Miscanthus sinensis
Source: MapMan bin assignment (PLAZA 5.0)

Genes assigned to this bin (2):
- Misin11G093200
- Misin12G093200

Identifier: 25.4.1.1
Parent bin: Nutrient uptake > metal homeostasis > reduction-based strategy uptake
